Organism: Gossypium arboreum
Source: PlantGSEA

Genes (16):
Cotton_A_04084, Cotton_A_14309, Cotton_A_13095, Cotton_A_32158, Cotton_A_26592, Cotton_A_25396, Cotton_A_15135, Cotton_A_07937, Cotton_A_13097, Cotton_A_04314, Cotton_A_05996, Cotton_A_15127, Cotton_A_07644, Cotton_A_12461, Cotton_A_15616, Cotton_A_15130

Set: TRANSCRIPTION_REGULATOR_IWS1
IWS1 Transcription Regulator
